Purine nucleoside salvage in Sinobaca qinghaiensis

Class: Purine metabolism. Proteins placed by automatic annotation (unreviewed entries).

Member: purine-nucleoside phosphorylase (EC 2.4.2.1). Genes: ATL39_2113 (A0A419V312), ATL39_2112 (A0A419V3D1)
  a purine 2'-deoxy-D-ribonucleoside + phosphate = a purine nucleobase + 2-deoxy-alpha-D-ribose 1-phosphate [RHEA:36431]
